Organism: Streptomyces corchorusii. Proteins placed by automatic annotation (unreviewed entries).

Sub-pathway: menaquinol from 1,4-dihydroxy-2-naphthoate
Step 2 of 2: demethylmenaquinone methyltransferase (EC 2.1.1.163). Genes: menG (AQJ11_12660, A0A117QHU0)
  a 2-demethylmenaquinol + S-adenosyl-L-methionine = a menaquinol + S-adenosyl-L-homocysteine + H(+) [RHEA:42640]

Not placed at a step:
Member: futalosine hydrolase (EC 3.2.2.26). Genes: mqnB (AQJ11_26225, A0A124HLG8)
  futalosine + H2O = dehypoxanthine futalosine + hypoxanthine [RHEA:25904]
Member: aminodeoxyfutalosine synthase (EC 2.5.1.120). Genes: mqnE (AQJ11_12780, A0A101QG12)
  3-[(1-carboxyvinyl)-oxy]benzoate + S-adenosyl-L-methionine + H2O = 6-amino-6-deoxyfutalosine + hydrogencarbonate + L-methionine + H(+) [RHEA:33075]
Member: cyclic dehypoxanthinyl futalosine synthase (EC 1.21.98.1). Genes: mqnC (AQJ11_12690, A0A101QG04)
  dehypoxanthine futalosine + S-adenosyl-L-methionine = cyclic dehypoxanthinylfutalosinate + 5'-deoxyadenosine + L-methionine + H(+) [RHEA:33083]
Member: 5,8-dihydroxy-2-naphthoate synthase (EC 4.1.99.29). Genes: mqnD (AQJ11_26220, A0A101Q3I4)
  cyclic dehypoxanthinylfutalosinate = 1,4-dihydroxy-6-naphthoate + dihydroxyacetone [RHEA:33087]
Member: chorismate dehydratase (EC 4.2.1.151). Genes: mqnA (AQJ11_12700, A0A101QFW6)
  chorismate = 3-[(1-carboxyvinyl)-oxy]benzoate + H2O [RHEA:40051]

Pathway: menaquinone biosynthesis (quinol/quinone metabolism) in Streptomyces corchorusii.
